1-deoxy-D-xylulose 5-phosphate biosynthesis in Asanoa hainanensis

Class: Metabolic intermediate biosynthesis. Proteins placed by automatic annotation (unreviewed entries).

Sub-pathway: 1-deoxy-D-xylulose 5-phosphate from D-glyceraldehyde 3-phosphate and pyruvate
Step 1 of 1: 1-deoxy-D-xylulose-5-phosphate synthase (EC 2.2.1.7). Genes: dxs (SAMN05421812_104505, A0A239LQI1), dxs (SAMN05421812_105210, A0A239M7W2)
  D-glyceraldehyde 3-phosphate + pyruvate + H(+) = 1-deoxy-D-xylulose 5-phosphate + CO2 [RHEA:12605]
